# Acarbose and validamycin biosynthesis - Lautropia mirabilis
KEGG pathway lmir00525
Organism: Lautropia mirabilis (Prokaryotes > Bacteria > Betaproteobacteria > Lautropia)
Derived from the reference map by orthology, which does not show that the pathway is active here.
Class: Metabolism > Biosynthesis of other secondary metabolites

Reactions
D-Glucose 1-phosphate => dTDP-glucose. dTTP + D-Glucose 1-phosphate <=> Diphosphate + dTDP-glucose (R02328, EC 2.7.7.24). Catalysed by glucose-1-phosphate thymidylyltransferase: rmlA (NCTC12852_02538), galF (NCTC12852_02178).
dTDP-glucose => dTDP-4-oxo-6-deoxy-D-glucose. dTDP-glucose <=> dTDP-4-oxo-6-deoxy-D-glucose + H2O (R06513, EC 4.2.1.46). Catalysed by dTDP-glucose 4,6-dehydratase: rfbB_2 (NCTC12852_02539).

Compounds on the reference map, across all species
D-Glucose 1-phosphate; dTDP-glucose; dTDP-4-amino-4,6-dideoxy-D-glucose; Acarbose; dTDP-4-oxo-6-deoxy-D-glucose; Validamycin A; 2-epi-5-epi-Valiolone; 2-epi-5-epi-Valiolone 7-phosphate; 5-epi-Valiolone 7-phosphate; 5-epi-Valiolone; 2-Keto-5-epi-valiolone; Valienone; Valienone 7-phosphate; Salbostatin; Cetoniacytone A; Validoxylamine A; alpha-D-Sedoheptulopyranose 7-phosphate; Acarbose 7IV-phosphate; 5-epi-Valiolol 7-phosphate; 1-epi-Valienol 7-phosphate; 1,7-Diphospho-1-epi-valienol; NDP-1-epi-valienol 7-phosphate; dTDP-acarviose-7-phosphate; 1-epi-Valienol 1-phosphate; NDP-1-epi-valienol; Salbostatin 6'-phosphate; Validamine 7-phosphate; Validone 7-phosphate; Validoxylamine A 7'-phosphate; 2-Amino-5-epi-valiolone; 2-Aminovalienone; Cetoniacytone B; Validamycin B; Valienol 1-phosphate; GDP-valienol; Valienol 7-phosphate

Related pathways
Pentose phosphate pathway; Amino sugar and nucleotide sugar metabolism
